# Toluene degradation - Burkholderia aenigmatica
KEGG pathway baen00623
Organism: Burkholderia aenigmatica (Prokaryotes > Bacteria > Betaproteobacteria > Burkholderia)
The steps and any description are KEGG's general ones. This genome's genes are matched to them by orthology.
Class: Metabolism > Xenobiotics biodegradation and metabolism

## Toluene degradation, toluene => benzoate (module M00538, partly present)
Step 1: Toluene => Benzyl alcohol. Reaction R02550. No gene is listed for this step.
Step 2: Benzyl alcohol => Benzaldehyde. Benzyl alcohol + NAD+ <=> Benzaldehyde + NADH + H+ (R01763, EC 1.1.1.90). Catalysed by aryl-alcohol dehydrogenase: L3V59_41675.
Step 3: Benzaldehyde => Benzoate. Benzaldehyde + NAD+ + H2O <=> Benzoate + NADH + H+ (R01419, EC 1.2.1.28). Catalysed by benzaldehyde dehydrogenase (NAD): L3V59_41680, L3V59_14860.

## Further reactions
  Toluene => o-Cresol. Toluene + Oxygen + NADH + H+ <=> o-Cresol + NAD+ + H2O (R03560, EC 1.14.13.243). Catalysed by phenol/toluene 2-monooxygenase (NADH) P3/A3: L3V59_30360; phenol/toluene 2-monooxygenase (NADH) P1/A1: L3V59_30350; phenol/toluene 2-monooxygenase (NADH) P2/A2: L3V59_30355; phenol/toluene 2-monooxygenase (NADH) P4/A4: L3V59_30365; phenol/toluene 2-monooxygenase (NADH) P5/A5: L3V59_30370; phenol/toluene 2-monooxygenase (NADH) P0/A0: L3V59_30345.
  o-Cresol => 2,3-Dihydroxytoluene. o-Cresol + Oxygen + NADH + H+ <=> 2,3-Dihydroxytoluene + NAD+ + H2O (R03608, EC 1.14.13.243). Catalysed by phenol/toluene 2-monooxygenase (NADH) P3/A3: L3V59_30360; phenol/toluene 2-monooxygenase (NADH) P1/A1: L3V59_30350; phenol/toluene 2-monooxygenase (NADH) P2/A2: L3V59_30355; phenol/toluene 2-monooxygenase (NADH) P4/A4: L3V59_30365; phenol/toluene 2-monooxygenase (NADH) P5/A5: L3V59_30370; phenol/toluene 2-monooxygenase (NADH) P0/A0: L3V59_30345.
  3-Hydroxybenzaldehyde => 3-Hydroxybenzoate. 3-Hydroxybenzaldehyde + NAD+ + H2O <=> 3-Hydroxybenzoate + NADH + H+ (R07667, EC 1.2.1.28). Catalysed by benzaldehyde dehydrogenase (NAD): L3V59_41680, L3V59_14860.
  4-Hydroxybenzaldehyde => 4-Hydroxybenzoate. 4-Hydroxybenzaldehyde + NAD+ + H2O <=> 4-Hydroxybenzoate + NADH + H+ (R01293, EC 1.2.1.28). Catalysed by benzaldehyde dehydrogenase (NAD): L3V59_41680, L3V59_14860.
  4-Methylcatechol => 3-Methyl-cis,cis-hexadienedioate. 4-Methylcatechol + Oxygen <=> 3-Methyl-cis,cis-hexadienedioate (R05299, EC 1.13.11.1). Catalysed by catechol 1,2-dioxygenase: catA (L3V59_33820), catA (L3V59_35285).
  3-Methyl-cis,cis-hexadienedioate => 4-Methylmuconolactone. 4-Methylmuconolactone <=> 3-Methyl-cis,cis-hexadienedioate (R05300, EC 5.5.1.1). Catalysed by muconate cycloisomerase: L3V59_33825, L3V59_35290.
  3-Methyl-cis,cis-hexadienedioate <=> 3-Methylmuconolactone (R09229, EC 5.5.1.1). Catalysed by muconate cycloisomerase: L3V59_33825, L3V59_35290.
  3-Chloro-2-methyldienelactone => 3-Chloro-2-methylmaleylacetate. 3-Chloro-2-methyldienelactone + H2O <=> 3-Chloro-2-methylmaleylacetate (R09220, EC 3.1.1.45). Catalysed by carboxymethylenebutenolidase: L3V59_34335, L3V59_37805, L3V59_38410, L3V59_01005, L3V59_41205.
  2-Chloro-5-methyl-cis-dienelactone => 2-Chloro-5-methylmaleylacetate. 2-Chloro-5-methyl-cis-dienelactone + H2O <=> 2-Chloro-5-methylmaleylacetate (R09222, EC 3.1.1.45). Catalysed by carboxymethylenebutenolidase: L3V59_34335, L3V59_37805, L3V59_38410, L3V59_01005, L3V59_41205.
  2-Chloro-5-methylmaleylacetate => 5-Methylmaleylacetate. 2-Chloro-5-methylmaleylacetate + NADH + H+ <=> 5-Methylmaleylacetate + NAD+ + Hydrochloric acid (R09223, EC 1.3.1.32). Catalysed by maleylacetate reductase: L3V59_31565, L3V59_07250.
  5-Methylmaleylacetate => 2-Methyl-3-oxoadipate. 5-Methylmaleylacetate + NADH + H+ <=> 2-Methyl-3-oxoadipate + NAD+ (R09224, EC 1.3.1.32). Catalysed by maleylacetate reductase: L3V59_31565, L3V59_07250.
